Organism: Collybiopsis confluens. Proteins placed by automatic annotation (unreviewed entries).

Sub-pathway: 3,4-dihydroxybenzoate from 3-dehydroquinate
Step 1 of 2: 3-dehydroquinate dehydratase (EC 4.2.1.10). Genes: D9757_003129 (A0A8H5MEL5)
  3-dehydroquinate = 3-dehydroshikimate + H2O [RHEA:21096]

Pathway: 3,4-dihydroxybenzoate biosynthesis (aromatic compound metabolism) in Collybiopsis confluens.
